L-isoleucine biosynthesis in Streptacidiphilus pinicola

Class: Amino-acid biosynthesis. Proteins placed by automatic annotation (unreviewed entries).

Sub-pathway: 2-oxobutanoate from L-threonine
Step 1 of 1: threonine ammonia-lyase (EC 4.3.1.19). Genes: DN069_18335 (A0A2X0ILM1)
  L-threonine = 2-oxobutanoate + NH4(+) [RHEA:22108]

Sub-pathway: 2-oxobutanoate from pyruvate
Step 1 of 3: (R)-citramalate synthase (EC 2.3.3.21). Genes: DN069_29490 (A0A2X0IAN7)
  pyruvate + acetyl-CoA + H2O = (3R)-citramalate + CoA + H(+) [RHEA:19045]

Sub-pathway: L-isoleucine from 2-oxobutanoate
Step 1 of 4: acetolactate synthase (EC 2.2.1.6). Genes: DN069_29560 (A0A2X0IAS8), DN069_29555 (A0A2X0IEK0), DN069_06805 (A0A2X0IMF3), ilvN (DN069_06800, A0A2X0IST9)
  2 pyruvate + H(+) = (2S)-2-acetolactate + CO2 [RHEA:25249]
Step 2 of 4: ketol-acid reductoisomerase (NADP(+)) (EC 1.1.1.86); ketol-acid reductoisomerase [NAD(P)(+)] (EC 1.1.1.383). Genes: ilvC (DN069_29550, A0A2X0IAP9)
  (2R)-2,3-dihydroxy-3-methylbutanoate + NADP(+) = (2S)-2-acetolactate + NADPH + H(+) [RHEA:22068]
  (2R,3R)-2,3-dihydroxy-3-methylpentanoate + NADP(+) = (S)-2-ethyl-2-hydroxy-3-oxobutanoate + NADPH + H(+) [RHEA:13493]
Step 3 of 4: dihydroxy-acid dehydratase (EC 4.2.1.9). Genes: ilvD (DN069_27870, A0A2X0IBR2)
  (2R)-2,3-dihydroxy-3-methylbutanoate = 3-methyl-2-oxobutanoate + H2O [RHEA:24809]
  (2R,3R)-2,3-dihydroxy-3-methylpentanoate = (S)-3-methyl-2-oxopentanoate + H2O [RHEA:27694]
Step 4 of 4: branched-chain-amino-acid transaminase (EC 2.6.1.42). Genes: DN069_29495 (A0A2X0IEI8)
  L-isoleucine + 2-oxoglutarate = (S)-3-methyl-2-oxopentanoate + L-glutamate [RHEA:24801]
  L-leucine + 2-oxoglutarate = 4-methyl-2-oxopentanoate + L-glutamate [RHEA:18321]
  L-valine + 2-oxoglutarate = 3-methyl-2-oxobutanoate + L-glutamate [RHEA:24813]
